One subsystem of Gut microbiome atlas model msp_1814, a genome-scale metabolic model of unclassified Parabacteroides (metagenomic species pangenome msp_1814): 20 reactions.
The model file names no subsystems; reactions are grouped by the subsystem or pathway that their identifiers have in BiGG, VMH, KEGG or MetaCyc, so a group may be only a fragment of its pathway.

- H2O + Chitobiose -> 2 N-Acetyl-D-glucosamine in the cytosol. Hexosaminidase (EC 3.2.1.52), no gene assigned.
- N-Acetyl-D-glucosamine <-> N-Acetyl-D-mannosamine in the cytosol. N-Acyl-D-glucosamine 2-epimerase (EC 5.1.3.8), no gene assigned.
- H2O + Phosphoenolpyruvate + N-Acetyl-D-mannosamine -> Phosphate + H+ + Neu5Ac in the cytosol. N-Acetylneuraminate pyruvate-lyase (pyruvate-phosphorylating) (EC 2.5.1.56, 4.1.3.19), no gene assigned.
- Neu5Ac <-> Pyruvate + N-Acetyl-D-mannosamine in the cytosol. N-Acetylneuraminate pyruvate-lyase (EC 4.1.3.3), no gene assigned.
- UDP-N-acetylglucosamine <-> UDP-N-acetyl-D-galactosamine in the cytosol. UDP-N-acetyl-D-glucosamine 4-epimerase (EC 5.1.3.7), no gene assigned.
- H2O + 2 NAD + UDP-N-acetyl-D-galactosamine -> 2 NADH + 3 H+ + UDP-N-acetyl-D-galactosaminuronic acid in the cytosol. rxn04703 (EC 1.1.1.-), no gene assigned.
- UDP-N-acetylglucosamine <-> UDP-N-acetyl-D-mannosamine in the cytosol. UDP-N-acetyl-D-glucosamine 2-epimerase (EC 5.1.3.14), no gene assigned.
- H2O + UDP-N-acetyl-D-mannosamine -> UDP + N-Acetyl-D-mannosamine in the cytosol. rxn01953 (EC 3.1.4.-, 5.1.3.14), no gene assigned.
- H2O + 2 NAD + UDP-N-acetyl-D-mannosamine -> 2 NADH + 3 H+ + UDP-N-acetyl-D-mannosaminouronate in the cytosol. UDP-N-acetyl-D-mannosamine:NAD+ 1-oxidoreductase (EC 1.1.1.-), no gene assigned.
- UDP-N-acetylglucosamine + Phosphoenolpyruvate <-> Phosphate + H+ + UDP-N-acetylglucosamine enolpyruvate in the cytosol. Phosphoenolpyruvate:UDP-N-acetyl-D-glucosamine (EC 2.5.1.7), no gene assigned.
- NADH + H+ + UDP-N-acetylglucosamine enolpyruvate -> NAD + UDP-MurNAc in the cytosol. UDP-N-acetylmuramate:NADP+ oxidoreductase (EC 1.1.1.158), no gene assigned.
- NADPH + H+ + UDP-N-acetylglucosamine enolpyruvate -> NADP + UDP-MurNAc in the cytosol. UDP-N-acetylmuramate:NADP+ oxidoreductase (EC 1.1.1.158), no gene assigned.
- ATP + GLUM -> ADP + D-Glucosamine phosphate in the cytosol. ATP:D-glucosamine phosphotransferase (EC 2.7.1.1, 2.7.1.8), no gene assigned.
- H2O + D-Glucosamine phosphate <-> NH3 + D-fructose-6-phosphate in the cytosol. D-Glucosamine-6-phosphate ketol-isomerase(deaminating) (EC 3.5.99.6), no gene assigned.
- D-Glucosamine1-phosphate <-> D-Glucosamine phosphate in the cytosol. D-Glucosamine 1-phosphate 1,6-phosphomutase (EC 5.4.2.10, 5.4.2.2), no gene assigned.
- H2O + Phosphoenolpyruvate + N-Acetylmannosamine 6-phosphate -> Phosphate + H+ + N-Acetylneuraminate 9-phosphate in the cytosol. N-Acetylneuraminate 9-phosphate pyruvate-lyase (EC 2.5.1.56, 2.5.1.57), no gene assigned.
- Acetyl-CoA + D-Glucosamine1-phosphate -> CoA + H+ + N-Acetyl-D-glucosamine1-phosphate in the cytosol. Acetyl-CoA:D-glucosamine-1-phosphate N-acetyltransferase (EC 2.3.1.157, 2.3.1.4), no gene assigned.
- Undecaprenylphosphate + UDP-L-Ara4FN <-> UDP + Undecaprenyl phosphate alpha-L-Ara4FN in the cytosol. rxn07476 (EC 2.7.8.-), no gene assigned.
- H2O + MurNAc 6-phosphate -> D-Lactate + N-Acetyl-D-glucosamine 6-phosphate in the cytosol. N-acetylmuramate 6-phosphate hydrolase (EC 4.2.1.126), no gene assigned.
- H2O + N-Acetyl-D-glucosamine 6-phosphate -> Acetate + D-Glucosamine phosphate in the cytosol. N-Acetyl-D-glucosamine-6-phosphate amidohydrolase (EC 3.5.1.25), no gene assigned.

Subsystem: Amino sugar and nucleotide sugar metabolism